Gut microbiome atlas model msp_0238: Fructose and mannose metabolism
Organism: unclassified Lachnospiraceae (metagenomic species pangenome msp_0238)
14 reactions.
The model file names no subsystems; reactions are grouped by the subsystem or pathway that their identifiers have in BiGG, VMH, KEGG or MetaCyc, so a group may be only a fragment of its pathway.

1. D-Glucitol:NAD+ 2-oxidoreductase (rxn00634), EC 1.1.1.14, 1.1.1.15
   NAD + Sorbitol <=> NADH + H+ + D-Fructose  (cytosol)

2. Protein-N(pai)-phosphohistidine:sugar N(pai)-phosphotransferase (rxn06348), EC 2.7.1.69
   H+ + D-Fructose + Protein N-pros-phosphohistidine => D-fructose-1-phosphate + Protein histidine  (cytosol)

3. ATP:D-fructose-1-phosphate 6-phosphotransferase (rxn01492), EC 2.7.1.56
   ATP + D-fructose-1-phosphate => ADP + D-fructose-1,6-bisphosphate  (cytosol)

4. D-Fructose 1-phosphate D-glyceraldehyde-3-phosphate-lyase (rxn01870), EC 4.1.2.13
   D-fructose-1-phosphate => Glycerone-phosphate + D-Glyceraldehyde  (cytosol)

5. L-Fuculose-1-phosphate lactaldehyde-lyase (rxn01620), EC 4.1.2.17
   L-Fuculose1-phosphate <=> Glycerone-phosphate + L-Lactaldehyde  (cytosol)

6. ATP:L-rhamnulose 1-phosphotransferase (rxn02161), EC 2.7.1.5
   ATP + L-Rhamnulose <=> ADP + L-Rhamnulose 1-phosphate  (cytosol)

7. L-Fucose ketol-isomerase (rxn02263), EC 5.3.1.25
   L-Fucose <=> L-Fuculose  (cytosol)

8. rxn02313, EC 1.1.1.-
   NADPH + H+ + L-Sorbose 1P => NADP + Sorbitol 6-phosphate  (cytosol)

9. Protein-N(pai)-phosphohistidine:sugar N(pai)-phosphotransferase (rxn06201), EC 2.7.1.69
   H+ + D-Mannose + Protein N-pros-phosphohistidine => D-mannose-6-phosphate + Protein histidine  (cytosol)

10. D-Mannose 6-phosphate 1,6-phosphomutase (rxn01329), EC 5.4.2.8
   D-mannose-6-phosphate <=> D-Mannose1-phosphate  (cytosol)

11. GTP:alpha-D-mannose-1-phosphate guanylyltransferase (rxn00641), EC 2.7.7.13
   GTP + D-Mannose1-phosphate <=> PPi + GDP-mannose  (cytosol)

12. GDPmannose 4,6-hydro-lyase (rxn00642), EC 4.2.1.47
   GDP-mannose => H2O + GDP-4-dehydro-D-rhamnose  (cytosol)

13. GDP-6-deoxy-D-mannose:NAD+ 4-oxidoreductase (rxn02438), EC 1.1.1.187, 1.1.1.281
   NADH + H+ + GDP-4-dehydro-D-rhamnose => NAD + GDP-D-rhamnose  (cytosol)

14. GDP-6-deoxy-D-mannose:NADP+ 4-oxidoreductase (rxn02440), EC 1.1.1.187, 1.1.1.281
   NADP + GDP-D-rhamnose <=> NADPH + H+ + GDP-4-dehydro-D-rhamnose  (cytosol)